Pathway: Viral life cycle - HIV-1 - Colobus angolensis palliatus (Angola colobus)
KEGG pathway cang03250
Organism: Colobus angolensis palliatus (Angola colobus) (Eukaryotes > Animals > Mammals > Primates)
Genes are placed on KEGG's reference pathway by orthology. The organism may not use every step.
Class: Genetic Information Processing > Information processing in viruses

Interactions and regulation (reference wiring, genes placed by orthology)
  HGS binds TSG101.
  105503474 [PPIA] group (105503474 [PPIA], 105505505 [PPIA], 105512261 [PPIA], 105513155 [PPIA], 105513375 [PPIA], 105515737 [PPIA], 105518371 [PPIA], 105524219 [PPIA], 105524520 [PPIA], 105525416 [PPIA], 105525664 [PPIA]) binds TNPO3.
  TNPO3 binds CPSF6/CPSF7.
  CPSF6/CPSF7 binds TNPO3.
  TNPO3 binds 105503474 [PPIA] group.
  RAN/105507484 [RAN]/105524378 [RAN] binds XPO1.
  AFF4 binds CDK9, CCNT1/CCNT2, ELL/ELL3/ELL2 and MLLT3/MLLT1.
  CDK9 phosphorylates NELFA group (NELFA, NELFB, NELFCD, 105509844 [TH1L]) and SUPT4H1/SUPT5H.

Genes
  FURIN (105516181): furin [K01349; EC 3.4.21.75]
  CDK9 (105504071): cyclin-dependent kinase 9 [K02211; EC 2.7.11.22, 2.7.11.23]
  105503474: peptidyl-prolyl cis-trans isomerase A-like isoform X1 [K03767; EC 5.2.1.8]
  105505505: peptidyl-prolyl cis-trans isomerase A [K03767; EC 5.2.1.8]
  105512261: LOW QUALITY PROTEIN: peptidyl-prolyl cis-trans isomerase E-like [K03767; EC 5.2.1.8]
  105513155: peptidyl-prolyl cis-trans isomerase A-like [K03767; EC 5.2.1.8]
  105513375: peptidyl-prolyl cis-trans isomerase A-like isoform X1 [K03767; EC 5.2.1.8]
  105515737: peptidyl-prolyl cis-trans isomerase A-like [K03767; EC 5.2.1.8]
  105518371: LOW QUALITY PROTEIN: peptidyl-prolyl cis-trans isomerase B-like [K03767; EC 5.2.1.8]
  105524219: peptidyl-prolyl cis-trans isomerase A [K03767; EC 5.2.1.8]
  105524520: peptidyl-prolyl cis-trans isomerase-like 2 [K03767; EC 5.2.1.8]
  105525416: peptidyl-prolyl cis-trans isomerase A-like [K03767; EC 5.2.1.8]
  105525664: peptidyl-prolyl cis-trans isomerase A-like [K03767; EC 5.2.1.8]
  CCR5 (105509776): C-C chemokine receptor type 5 [K04180]
  CXCR4 (105508802): C-X-C chemokine receptor type 4 isoform X1 [K04189]
  CREBBP (105517600): CREB-binding protein [K04498; EC 2.3.1.48]
  EP300 (105527738): LOW QUALITY PROTEIN: histone acetyltransferase p300 [K04498; EC 2.3.1.48]
  KAT2A (105503015): histone acetyltransferase KAT2A [K06062; EC 2.3.1.48]
  KAT2B (105505811): histone acetyltransferase KAT2B [K06062; EC 2.3.1.48]
  CD4 (105518929): T-cell surface glycoprotein CD4 isoform X1 [K06454]
  BST2 (105500318): bone marrow stromal antigen 2 [K06731]
  105507484: GTP-binding nuclear protein Ran-like [K07936]
  105524378: GTP-binding nuclear protein Ran-like [K07936]
  RAN (105525513): GTP-binding nuclear protein Ran [K07936]
  PIN1 (105520946): peptidyl-prolyl cis-trans isomerase NIMA-interacting 1 [K09578; EC 5.2.1.8]
  MAP1S (105500404): microtubule-associated protein 1 [K10429]
  MAP1A (105511086): microtubule-associated protein 1 [K10429]
  MAP1B (105524152): microtubule-associated protein 1 [K10429]
  TRIM5 (105527301): tripartite motif-containing protein 5 isoform X1 [K10648; EC 2.3.2.27]
  SMARCB1 (105525279): SWI/SNF-related matrix-associated actin-dependent regulator of chromatin subfamily B member 1 [K11648]
  RANBP2 (105525734): LOW QUALITY PROTEIN: E3 SUMO-protein ligase RanBP2 [K12172; EC 2.3.2.-]
  HGS (105525458): hepatocyte growth factor-regulated tyrosine kinase substrate [K12182]
  TSG101 (105508589): tumor susceptibility gene 101 protein [K12183]
  CHMP4A (105503724): LOW QUALITY PROTEIN: charged multivesicular body protein 4a [K12194]
  CHMP4B (105524302): charged multivesicular body protein 4b isoform X1 [K12194]
  CHMP6 (105505420): charged multivesicular body protein 6 [K12195]
  VPS4A (105504522): vacuolar protein sorting-associated protein 4A [K12196]
  VPS4B (105520027): LOW QUALITY PROTEIN: vacuolar protein sorting-associated protein 4B [K12196]
  PDCD6IP (105525799): programmed cell death 6-interacting protein isoform X1 [K12200]
  XPO1 (105511660): exportin-1 [K14290]
  NUP153 (105526816): nuclear pore complex protein Nup153 [K14296]
  CPSF6 (105502666): cleavage and polyadenylation specificity factor subunit 6/7 [K14398]
  CPSF7 (105512298): cleavage and polyadenylation specificity factor subunit 6/7 [K14398]
  MX2 (105520373): interferon-induced GTP-binding protein Mx2 [K14754]
  MX1 (105520374): interferon-induced GTP-binding protein Mx1 [K14754]
  SUPT4H1 (105520102): transcription elongation factor SPT4 [K15171]
  SUPT5H (105519156): transcription elongation factor SPT5 [K15172]
  NELFA (105508013): negative elongation factor A [K15179]
  NELFB (105522791): negative elongation factor B [K15180]
  NELFCD (105506429): negative elongation factor C/D [K15181]
  105509844: negative elongation factor C/D [K15181]
  ELL (105500345): RNA polymerase II elongation factor ELL [K15183]
  ELL3 (105511092): RNA polymerase II elongation factor ELL [K15183]
  ELL2 (105513425): RNA polymerase II elongation factor ELL [K15183]
  AFF4 (105518202): AF4/FMR2 family member 4 [K15185]
  MLLT3 (105503456): YEATS domain-containing protein 1/3 [K15187]
  MLLT1 (105512950): YEATS domain-containing protein 1/3 [K15187]
  CCNT1 (105507650): cyclin T [K15188]
  CCNT2 (105508811): cyclin T [K15188]
  TNPO3 (105510010): transportin-3 isoform X1 [K15436]
  BICD2 (105501531): protein bicaudal D homolog 2 [K18739]
  BICD1 (105521112): protein bicaudal D homolog 1 isoform X1 [K18739]
  SAMHD1 (105502525): deoxynucleoside triphosphate triphosphohydrolase SAMHD1 [K22544; EC 3.1.5.-]
  PSIP1 (105503480): PC4 and SFRS1-interacting protein [K25057]
  SERINC5 (105506253): serine incorporator 5 isoform X1 [K25655]
  SERINC3 (105502465): serine incorporator 3 [K25661]
  FEZ1 (105506462): fasciculation and elongation protein zeta-1 isoform X1 [K25663]
  MDFIC (105508549): MyoD family inhibitor domain-containing protein [K27688]
